DNA replication in Sander lucioperca

Class: Genetic information processing. Proteins placed by automatic annotation (unreviewed entries).

Member: ribonucleoside-diphosphate reductase (EC 1.17.4.1). Genes: LOC116047711 (A0A8C9YCP9), LOC116064736 (A0A8D0AX41)
  a 2'-deoxyribonucleoside 5'-diphosphate + [thioredoxin]-disulfide + H2O = a ribonucleoside 5'-diphosphate + [thioredoxin]-dithiol [RHEA:23252]
